Organism: Paenibacillus albiflavus. Proteins placed by automatic annotation (unreviewed entries).

Other members. Genes: efp (E0485_10620, A0A4R4EEC9)

Pathway: polypeptide chain elongation (protein biosynthesis) in Paenibacillus albiflavus.
